# BPC6 targets (part 1 of 2)

Organism: Arabidopsis thaliana
Source: PlantRegMap
Method: promoter scan with the factor's binding motif, no further support

Genes with the motif in their promoter (4945):
3BETAHSD/D2, 3xHMG-box1, 3xHMG-box2, 5PTASE13, A/N-InvD, AAC3, AACT1, AAE14, AAE15, AAE16, AAE18, AAO2, AAP6, AAPT1, ABCB16, ABCB17, ABCB2, ABCB26, ABCB7, ABCC1, ABCC11, ABCC3, ABCC4, ABCC8, ABCD1,
ABCF4, ABCG10, ABCG11, ABCG12, ABCG14, ABCG17, ABCG18, ABCG25, ABCG27, ABCG3, ABCG34, ABCG38, ABCG39, ABCI1, ABCI14, ABCI21, ABCI7, ABCI9, ABH1, ABI1, ABI3, ABIL3, ABO3, ABP1, ACA10,
ACA2, ACA4, ACA5, ACA7, ACA9, ACBP3, ACC1, ACHT1, ACLB-2, ACO2, ACR12, ACR3, ACR4, ACR6, ACR8, ACS9, ACT11, ACT9, ACX6, ADA2B, ADC1, ADCL, ADF1, ADF10, ADF8,
ADK, ADR1-L1, ADS2, AFB4, AFP1, AFP2, AG, AGB1, AGC2-1, AGD15, AGD2, AGF2, AGL101, AGL14, AGL19, AGL20, AGL31, AGL39, AGL43, AGL49, AGL50, AGL54, AGL55, AGL58, AGL65,
AGL75, AGL8, AGL81, AGL98, AGL99, AGO1, AGO3, AGO5, AGO7, AGO9, AGP1, AGP15, AGP17, AGP20, AGP7, AGT3, AHA10, AHG1, AHG2, AIB, AIL7, AIR3, AKINBETA1, AL1, ALA1,
ALC, ALDH10A9, ALDH11A3, ALF4, ALG12, ALMT12, ALMT9, ALP, ALPHA-SNAP2, ALPHA-VPE, ALY2, ALY3, AME3, AMK2, AMT1;1, AMT1;3, AMT1;5, AMY2, AMY3, ANN5, ANTR2, APE1, APG1, APG3, APL2,
APO3, APRL7, APS1, APT2, ARABIDILLO-1, ARC5, ARD1, ARF17, ARF18, ARF2, ARFA1D, ARFA1F, ARGOS, ARI1, ARI8, ARL, ARL1, ARLA1C, ARP5, ARPN, ARR6, ARR7, ARV1, ARV2, ASB1,
ASG4, ASHH1, ASP1, ASPG1, ASPGB1, ASY2, ASY3, AT-HSFA5, AT1G01150, AT1G01300, AT1G01355, AT1G01490, AT1G01800, AT1G01830, AT1G01840, AT1G02110, AT1G02290, AT1G02300, AT1G02305, AT1G02420, AT1G02490, AT1G02550, AT1G02570, AT1G02575, AT1G02630,
AT1G02670, AT1G03200, AT1G03240, AT1G03260, AT1G03280, AT1G03350, AT1G03687, AT1G03700, AT1G03820, AT1G03830, AT1G03960, AT1G03990, AT1G04000, AT1G04210, AT1G04290, AT1G04300, AT1G04350, AT1G04425, AT1G04650, AT1G04770, AT1G04778, AT1G04800, AT1G04830, AT1G04900, AT1G04930,
AT1G04945, AT1G04960, AT1G04970, AT1G05030, AT1G05040, AT1G05136, AT1G05220, AT1G05240, AT1G05250, AT1G05320, AT1G05380, AT1G05390, AT1G05540, AT1G05550, AT1G05562, AT1G05615, AT1G05640, AT1G05660, AT1G05670, AT1G05675, AT1G05710, AT1G05720, AT1G05805, AT1G05840, AT1G05860,
AT1G05870, AT1G05894, AT1G05925, AT1G05930, AT1G06002, AT1G06010, AT1G06149, AT1G06170, AT1G06240, AT1G06320, AT1G06510, AT1G06550, AT1G06560, AT1G06760, AT1G06990, AT1G07128, AT1G07210, AT1G07470, AT1G07590, AT1G07820, AT1G08005, AT1G08180, AT1G08230, AT1G08280, AT1G08760,
AT1G08800, AT1G08910, AT1G08940, AT1G09170, AT1G09190, AT1G09250, AT1G09290, AT1G09550, AT1G09575, AT1G09600, AT1G09640, AT1G09660, AT1G09794, AT1G09890, AT1G09900, AT1G09910, AT1G10220, AT1G10340, AT1G10390, AT1G10585, AT1G10586, AT1G10650, AT1G10730, AT1G10750, AT1G10780,
AT1G10820, AT1G10980, AT1G11050, AT1G11210, AT1G11270, AT1G11362, AT1G11370, AT1G11480, AT1G11560, AT1G11572, AT1G11592, AT1G11630, AT1G11640, AT1G11670, AT1G11930, AT1G11940, AT1G12020, AT1G12120, AT1G12190, AT1G12300, AT1G12380, AT1G12460, AT1G12600, AT1G12663, AT1G12800,
AT1G12930, AT1G13050, AT1G13200, AT1G13240, AT1G13350, AT1G13360, AT1G13380, AT1G13448, AT1G13640, AT1G13910, AT1G13970, AT1G14160, AT1G14190, AT1G14250, AT1G14300, AT1G14310, AT1G14330, AT1G14460, AT1G14500, AT1G14570, AT1G14640, AT1G14680, AT1G14730, AT1G14755, AT1G14780,
AT1G14810, AT1G14970, AT1G15030, AT1G15170, AT1G15230, AT1G15420, AT1G15430, AT1G15530, AT1G15680, AT1G15770, AT1G15790, AT1G15800, AT1G15850, AT1G15920, AT1G15970, AT1G16210, AT1G16220, AT1G16260, AT1G16635, AT1G16640, AT1G16740, AT1G16750, AT1G16800, AT1G16810, AT1G16905,
AT1G16950, AT1G16960, AT1G17200, AT1G17330, AT1G17340, AT1G17345, AT1G17360, AT1G17500, AT1G17510, AT1G17780, AT1G17790, AT1G17830, AT1G17970, AT1G18210, AT1G18270, AT1G18280, AT1G18290, AT1G18530, AT1G18560, AT1G18680, AT1G18700, AT1G18745, AT1G18773, AT1G18910, AT1G18940,
AT1G18950, AT1G18990, AT1G19000, AT1G19200, AT1G19230, AT1G19310, AT1G19330, AT1G19394, AT1G19396, AT1G19410, AT1G19660, AT1G19680, AT1G19740, AT1G19860, AT1G19880, AT1G19970, AT1G19980, AT1G20060, AT1G20065, AT1G20100, AT1G20120, AT1G20180, AT1G20220, AT1G20225, AT1G20230,
AT1G20430, AT1G20490, AT1G20515, AT1G20550, AT1G20570, AT1G20600, AT1G20735, AT1G20795, AT1G20950, AT1G20970, AT1G21010, AT1G21280, AT1G21281, AT1G21480, AT1G21528, AT1G21540, AT1G21590, AT1G21660, AT1G21830, AT1G21920, AT1G22160, AT1G22170, AT1G22270, AT1G22330, AT1G22430,
AT1G22490, AT1G22540, AT1G22630, AT1G22651, AT1G22882, AT1G22890, AT1G23000, AT1G23037, AT1G23130, AT1G23220, AT1G23390, AT1G23520, AT1G23650, AT1G23700, AT1G23880, AT1G23935, AT1G24010, AT1G24148, AT1G24256, AT1G24265, AT1G24360, AT1G24480, AT1G24822, AT1G24851, AT1G24996,
AT1G25025, AT1G25097, AT1G25098, AT1G25112, AT1G25175, AT1G25180, AT1G25275, AT1G25370, AT1G25400, AT1G25472, AT1G26270, AT1G26330, AT1G26510, AT1G26530, AT1G26540, AT1G26550, AT1G26590, AT1G26730, AT1G26815, AT1G27030, AT1G27040, AT1G27120, AT1G27470, AT1G27480, AT1G27610,
AT1G27695, AT1G27750, AT1G27890, AT1G27921, AT1G28190, AT1G28240, AT1G28390, AT1G28400, AT1G28510, AT1G28690, AT1G28695, AT1G29310, AT1G29355, AT1G29430, AT1G29530, AT1G29540, AT1G29550, AT1G29570, AT1G29640, AT1G29980, AT1G30060, AT1G30080, AT1G30190, AT1G30200, AT1G30580,
AT1G30600, AT1G30660, AT1G30760, AT1G30820, AT1G30972, AT1G30974, AT1G31540, AT1G31550, AT1G31620, AT1G31670, AT1G31750, AT1G31850, AT1G31950, AT1G32030, AT1G32190, AT1G32225, AT1G32360, AT1G32375, AT1G32530, AT1G32880, AT1G32920, AT1G33102, AT1G33110, AT1G33120, AT1G33250,
AT1G33270, AT1G33320, AT1G33610, AT1G33670, AT1G33770, AT1G33811, AT1G34010, AT1G34060, AT1G34070, AT1G34419, AT1G34440, AT1G34470, AT1G34630, AT1G34795, AT1G34825, AT1G34830, AT1G35340, AT1G35410, AT1G35510, AT1G35516, AT1G35560, AT1G35710, AT1G35780, AT1G35900, AT1G36280,
AT1G36380, AT1G36922, AT1G36992, AT1G38131, AT1G40087, AT1G42190, AT1G42480, AT1G43000, AT1G43145, AT1G43415, AT1G43900, AT1G43980, AT1G44080, AT1G44608, AT1G44790, AT1G44810, AT1G44941, AT1G45010, AT1G45248, AT1G45688, AT1G46554, AT1G46696, AT1G47350, AT1G47480, AT1G47495,
AT1G47540, AT1G47655, AT1G48100, AT1G48120, AT1G48145, AT1G48150, AT1G48325, AT1G48580, AT1G48598, AT1G48730, AT1G48860, AT1G48990, AT1G49032, AT1G49560, AT1G49590, AT1G49610, AT1G49640, AT1G49680, AT1G49840, AT1G49850, AT1G50110, AT1G50270, AT1G50350, AT1G50510, AT1G50620,
AT1G50630, AT1G50660, AT1G50680, AT1G50720, AT1G50770, AT1G50870, AT1G50910, AT1G50920, AT1G50950, AT1G51030, AT1G51090, AT1G51120, AT1G51160, AT1G51200, AT1G51340, AT1G51355, AT1G51380, AT1G51400, AT1G51405, AT1G51560, AT1G51580, AT1G51645, AT1G51730, AT1G51870, AT1G51910,
AT1G51970, AT1G51980, AT1G52050, AT1G52120, AT1G52190, AT1G52270, AT1G52315, AT1G52343, AT1G52347, AT1G52380, AT1G52420, AT1G52470, AT1G52510, AT1G52565, AT1G52620, AT1G52670, AT1G52930, AT1G53250, AT1G53340, AT1G53420, AT1G53430, AT1G53440, AT1G53690, AT1G53710, AT1G53770,
AT1G53780, AT1G53950, AT1G53970, AT1G54010, AT1G54120, AT1G54217, AT1G54280, AT1G54355, AT1G54720, AT1G55207, AT1G55230, AT1G55240, AT1G55265, AT1G55270, AT1G55365, AT1G55390, AT1G55430, AT1G55440, AT1G55590, AT1G55615, AT1G55630, AT1G55820, AT1G55830, AT1G55840, AT1G56040,
AT1G56080, AT1G56085, AT1G56150, AT1G56180, AT1G56190, AT1G56320, AT1G56520, AT1G56530, AT1G56720, AT1G57565, AT1G57630, AT1G57660, AT1G57690, AT1G57700, AT1G57720, AT1G57730, AT1G57770, AT1G57775, AT1G57850, AT1G57860, AT1G58110, AT1G58150, AT1G58400, AT1G58410, AT1G58808,
AT1G59171, AT1G59453, AT1G59800, AT1G60000, AT1G60070, AT1G60110, AT1G60130, AT1G60340, AT1G60410, AT1G60680, AT1G60690, AT1G60720, AT1G60830, AT1G60913, AT1G61090, AT1G61093, AT1G61095, AT1G61170, AT1G61180, AT1G61240, AT1G61270, AT1G61310, AT1G61360, AT1G61430, AT1G61450,
AT1G61700, AT1G61740, AT1G61750, AT1G61780, AT1G61790, AT1G62030, AT1G62270, AT1G62320, AT1G62330, AT1G62450, AT1G62530, AT1G62590, AT1G62600, AT1G62820, AT1G62900, AT1G62910, AT1G62914, AT1G62950, AT1G62970, AT1G63110, AT1G63130, AT1G63150, AT1G63170, AT1G63390, AT1G63400,
AT1G63480, AT1G63600, AT1G63730, AT1G63740, AT1G63820, AT1G64140, AT1G64142, AT1G64295, AT1G64330, AT1G64450, AT1G64510, AT1G64530, AT1G64610, AT1G64620, AT1G64625, AT1G64628, AT1G64650, AT1G65032, AT1G65070, AT1G65140, AT1G65150, AT1G65160, AT1G65760, AT1G65920, AT1G66060,
AT1G66080, AT1G66360, AT1G66430, AT1G66650, AT1G66910, AT1G66920, AT1G66940, AT1G67000, AT1G67020, AT1G67050, AT1G67060, AT1G67130, AT1G67410, AT1G67420, AT1G67470, AT1G67510, AT1G67530, AT1G67580, AT1G67720, AT1G67780, AT1G67785, AT1G68185, AT1G68200, AT1G68220, AT1G68440,
AT1G68500, AT1G68552, AT1G68580, AT1G68700, AT1G68770, AT1G68810, AT1G68862, AT1G68920, AT1G68945, AT1G69060, AT1G69150, AT1G69170, AT1G69300, AT1G69330, AT1G69340, AT1G69420, AT1G69480, AT1G69570, AT1G69610, AT1G69630, AT1G69910, AT1G70000, AT1G70040, AT1G70100, AT1G70280,
AT1G70400, AT1G70420, AT1G70430, AT1G70505, AT1G70600, AT1G70770, AT1G70985, AT1G71020, AT1G71060, AT1G71110, AT1G71150, AT1G71235, AT1G71410, AT1G71460, AT1G71470, AT1G71690, AT1G71700, AT1G71828, AT1G72010, AT1G72080, AT1G72160, AT1G72175, AT1G72180, AT1G72210, AT1G72250,
AT1G72290, AT1G72390, AT1G72500, AT1G72510, AT1G72550, AT1G72810, AT1G72820, AT1G72960, AT1G73400, AT1G73430, AT1G73570, AT1G73600, AT1G73602, AT1G73655, AT1G73700, AT1G73760, AT1G73950, AT1G73970, AT1G73980, AT1G74320, AT1G74370, AT1G74400, AT1G74630, AT1G74780, AT1G74790,
AT1G74800, AT1G74820, AT1G74940, AT1G75000, AT1G75210, AT1G75295, AT1G75400, AT1G75580, AT1G75730, AT1G75920, AT1G76120, AT1G76240, AT1G76270, AT1G76350, AT1G76370, AT1G76510, AT1G76530, AT1G76580, AT1G76700, AT1G76800, AT1G76810, AT1G76955, AT1G76960, AT1G76970, AT1G77060,
AT1G77250, AT1G77330, AT1G77460, AT1G77810, AT1G77855, AT1G77932, AT1G78060, AT1G78190, AT1G78250, AT1G78420, AT1G78730, AT1G78850, AT1G78860, AT1G78880, AT1G78882, AT1G79060, AT1G79100, AT1G79160, AT1G79210, AT1G79220, AT1G79390, AT1G79660, AT1G79720, AT1G79870, AT1G79890,
AT1G79950, AT1G80000, AT1G80280, AT1G80360, AT1G80470, AT1G80530, AT1G80540, AT1G80640, AT1G80880, AT1G80890, AT2G01010, AT2G01100, AT2G01130, AT2G01210, AT2G01275, AT2G01310, AT2G01440, AT2G01480, AT2G01600, AT2G01630, AT2G01720, AT2G01800, AT2G01810, AT2G01820, AT2G01913,
AT2G01990, AT2G02030, AT2G02103, AT2G02170, AT2G02400, AT2G02410, AT2G02750, AT2G02880, AT2G03040, AT2G03180, AT2G03240, AT2G03290, AT2G03350, AT2G03380, AT2G03410, AT2G03550, AT2G03640, AT2G03690, AT2G03700, AT2G04045, AT2G04378, AT2G04390, AT2G04420, AT2G04495, AT2G04515,
AT2G04700, AT2G04930, AT2G05120, AT2G05270, AT2G05330, AT2G05420, AT2G05518, AT2G05642, AT2G05760, AT2G05830, AT2G05914, AT2G06025, AT2G06040, AT2G06845, AT2G06908, AT2G07280, AT2G07362, AT2G07440, AT2G07505, AT2G07798, AT2G09795, AT2G09970, AT2G09990, AT2G10921, AT2G10930,
AT2G10970, AT2G11270, AT2G11462, AT2G11620, AT2G12170, AT2G12190, AT2G12461, AT2G12880, AT2G13450, AT2G13840, AT2G14080, AT2G14115, AT2G14270, AT2G14760, AT2G15260, AT2G15280, AT2G15300, AT2G15555, AT2G15580, AT2G15830, AT2G15950, AT2G15960, AT2G16019, AT2G16020, AT2G16210,
AT2G16340, AT2G16405, AT2G16510, AT2G16580, AT2G16586, AT2G16730, AT2G16835, AT2G16930, AT2G16980, AT2G17060, AT2G17160, AT2G17170, AT2G17300, AT2G17525, AT2G17540, AT2G17600, AT2G17930, AT2G17975, AT2G18090, AT2G18110, AT2G18180, AT2G18193, AT2G18196, AT2G18410, AT2G18520,
AT2G18630, AT2G18680, AT2G18810, AT2G18830, AT2G18890, AT2G18900, AT2G18938, AT2G19080, AT2G19120, AT2G19130, AT2G19160, AT2G19270, AT2G19280, AT2G19320, AT2G19350, AT2G19650, AT2G19660, AT2G19700, AT2G19710, AT2G19790, AT2G19940, AT2G20050, AT2G20100, AT2G20320, AT2G20380,
AT2G20400, AT2G20470, AT2G20635, AT2G20830, AT2G20920, AT2G20921, AT2G20970, AT2G21185, AT2G21420, AT2G21430, AT2G21440, AT2G21500, AT2G21560, AT2G21820, AT2G21830, AT2G22070, AT2G22110, AT2G22201, AT2G22220, AT2G22360, AT2G22482, AT2G22750, AT2G22795, AT2G22805, AT2G22942,
AT2G23060, AT2G23200, AT2G23360, AT2G23530, AT2G23940, AT2G23960, AT2G23985, AT2G24040, AT2G24230, AT2G24300, AT2G24440, AT2G24530, AT2G24545, AT2G24600, AT2G24650, AT2G24696, AT2G24780, AT2G24945, AT2G24970, AT2G25130, AT2G25169, AT2G25185, AT2G25260, AT2G25270, AT2G25355,
AT2G25370, AT2G25430, AT2G25610, AT2G25800, AT2G25870, AT2G25970, AT2G25980, AT2G26160, AT2G26210, AT2G26490, AT2G26850, AT2G27285, AT2G27390, AT2G27402, AT2G27410, AT2G27750, AT2G27900, AT2G27930, AT2G27940, AT2G27980, AT2G28020, AT2G28200, AT2G28360, AT2G28510, AT2G28590,
AT2G28810, AT2G28870, AT2G29040, AT2G29210, AT2G29710, AT2G29910, AT2G29995, AT2G30020, AT2G30060, AT2G30090, AT2G30180, AT2G30820, AT2G30930, AT2G30990, AT2G31010, AT2G31018, AT2G31090, AT2G31141, AT2G31215, AT2G31220, AT2G31335, AT2G31420, AT2G31460, AT2G31720, AT2G31800,
AT2G31820, AT2G31862, AT2G31920, AT2G31945, AT2G31981, AT2G32070, AT2G32240, AT2G32280, AT2G32315, AT2G32320, AT2G32340, AT2G32430, AT2G32788, AT2G32790, AT2G32795, AT2G32885, AT2G32905, AT2G33051, AT2G33160, AT2G33205, AT2G33320, AT2G33410, AT2G33630, AT2G33640, AT2G33730,
AT2G33850, AT2G34010, AT2G34150, AT2G34224, AT2G34230, AT2G34240, AT2G34250, AT2G34270, AT2G34330, AT2G34360, AT2G34580, AT2G34890, AT2G34930, AT2G34970, AT2G35120, AT2G35200, AT2G35280, AT2G35310, AT2G35360, AT2G35430, AT2G35540, AT2G35605, AT2G35637, AT2G35733, AT2G35736,
AT2G35738, AT2G35820, AT2G35880, AT2G36026, AT2G36090, AT2G36130, AT2G36220, AT2G36261, AT2G36290, AT2G36320, AT2G36630, AT2G36632, AT2G36700, AT2G36720, AT2G36930, AT2G37000, AT2G37030, AT2G37035, AT2G37240, AT2G37420, AT2G37440, AT2G37500, AT2G37520, AT2G37540, AT2G37680,
AT2G37810, AT2G37820, AT2G37840, AT2G37870, AT2G37880, AT2G37930, AT2G37950, AT2G37960, AT2G38010, AT2G38025, AT2G38090, AT2G38365, AT2G38370, AT2G38410, AT2G38430, AT2G38590, AT2G38600, AT2G38646, AT2G38660, AT2G38690, AT2G38695, AT2G38710, AT2G38905, AT2G38970, AT2G39020,
AT2G39130, AT2G39210, AT2G39260, AT2G39270, AT2G39280, AT2G39360, AT2G39400, AT2G39430, AT2G39445, AT2G39640, AT2G39690, AT2G39710, AT2G39782, AT2G39790, AT2G39805, AT2G39865, AT2G39870, AT2G40010, AT2G40020, AT2G40480, AT2G40560, AT2G40570, AT2G40650, AT2G40660, AT2G40700,
AT2G40925, AT2G41150, AT2G41190, AT2G41312, AT2G41330, AT2G41342, AT2G41410, AT2G41820, AT2G41945, AT2G41960, AT2G41980, AT2G42030, AT2G42040, AT2G42320, AT2G42388, AT2G42485, AT2G42510, AT2G42550, AT2G42940, AT2G42950, AT2G43018, AT2G43141, AT2G43180, AT2G43230, AT2G43270,
AT2G43280, AT2G43370, AT2G43375, AT2G43390, AT2G43445, AT2G43470, AT2G43490, AT2G43535, AT2G43640, AT2G43660, AT2G43670, AT2G43760, AT2G43770, AT2G43780, AT2G44065, AT2G44578, AT2G44600, AT2G44760, AT2G45023, AT2G45030, AT2G45120, AT2G45245, AT2G45250, AT2G45290, AT2G45403,
AT2G45412, AT2G45520, AT2G45530, AT2G45620, AT2G45695, AT2G45840, AT2G45930, AT2G45940, AT2G46060, AT2G46140, AT2G46150, AT2G46160, AT2G46220, AT2G46230, AT2G46308, AT2G46455, AT2G46460, AT2G46490, AT2G46535, AT2G46540, AT2G46620, AT2G46900, AT2G46910, AT2G47150, AT2G47310,
AT2G47370, AT2G47380, AT2G47485, AT2G47560, AT2G47670, AT2G47780, AT2G47820, AT2G47830, AT2G47950, AT2G48030, AT2G48080, AT3G01010, AT3G01015, AT3G01030, AT3G01175, AT3G01210, AT3G01310, AT3G01340, AT3G01345, AT3G01400, AT3G01472, AT3G01516, AT3G01580, AT3G01590, AT3G01760,
AT3G01850, AT3G01860, AT3G01920, AT3G02080, AT3G02190, AT3G02200, AT3G02490, AT3G02610, AT3G02650, AT3G02715, AT3G02820, AT3G02890, AT3G03030, AT3G03060, AT3G03160, AT3G03270, AT3G03330, AT3G03440, AT3G03510, AT3G03550, AT3G03726, AT3G03790, AT3G03880, AT3G03940, AT3G04410,
AT3G04560, AT3G04590, AT3G04660, AT3G04960, AT3G04990, AT3G05000, AT3G05060, AT3G05070, AT3G05110, AT3G05155, AT3G05160, AT3G05165, AT3G05345, AT3G05510, AT3G05670, AT3G05675, AT3G05685, AT3G05727, AT3G05746, AT3G05830, AT3G05900, AT3G05936, AT3G06035, AT3G06070, AT3G06145,
AT3G06150, AT3G06220, AT3G06435, AT3G06440, AT3G06520, AT3G06530, AT3G06590, AT3G06630, AT3G06640, AT3G06700, AT3G06710, AT3G06750, AT3G06770, AT3G06880, AT3G06950, AT3G07000, AT3G07070, AT3G07090, AT3G07140, AT3G07310, AT3G07320, AT3G07400, AT3G07540, AT3G07570, AT3G07720,
AT3G07760, AT3G07890, AT3G08530, AT3G08636, AT3G08640, AT3G08660, AT3G08947, AT3G08990, AT3G09032, AT3G09035, AT3G09100, AT3G09190, AT3G09490, AT3G09720, AT3G09730, AT3G09760, AT3G09800, AT3G09850, AT3G09860, AT3G09950, AT3G09980, AT3G10060, AT3G10195, AT3G10200, AT3G10250,
AT3G10310, AT3G10439, AT3G10440, AT3G10680, AT3G10790, AT3G10950, AT3G10970, AT3G11060, AT3G11070, AT3G11180, AT3G11280, AT3G11285, AT3G11370, AT3G11390, AT3G11450, AT3G11500, AT3G11600, AT3G11620, AT3G11640, AT3G11690, AT3G11810, AT3G11830, AT3G11920, AT3G11964, AT3G12100,
AT3G12320, AT3G12340, AT3G12345, AT3G12390, AT3G12470, AT3G12620, AT3G12830, AT3G12860, AT3G12870, AT3G12880, AT3G12955, AT3G12970, AT3G12977, AT3G13030, AT3G13175, AT3G13223, AT3G13225, AT3G13227, AT3G13228, AT3G13437, AT3G13898, AT3G13900, AT3G13910, AT3G13980, AT3G14100,
AT3G14200, AT3G14520, AT3G14540, AT3G14840, AT3G14870, AT3G15010, AT3G15040, AT3G15160, AT3G15410, AT3G15420, AT3G15430, AT3G15460, AT3G15480, AT3G15810, AT3G15920, AT3G15930, AT3G15940, AT3G16220, AT3G16330, AT3G16510, AT3G16560, AT3G16590, AT3G16700, AT3G16740, AT3G16780,
AT3G16820, AT3G17070, AT3G17100, AT3G17130, AT3G17350, AT3G17380, AT3G17460, AT3G17500, AT3G17580, AT3G17640, AT3G17680, AT3G17950, AT3G18291, AT3G18295, AT3G18300, AT3G18320, AT3G18535, AT3G18600, AT3G18620, AT3G18779, AT3G18790, AT3G18815, AT3G18950, AT3G19002, AT3G19120,
AT3G19184, AT3G19300, AT3G19470, AT3G19500, AT3G19508, AT3G19540, AT3G19595, AT3G19740, AT3G19910, AT3G19990, AT3G20015, AT3G20150, AT3G20180, AT3G20230, AT3G20260, AT3G20270, AT3G20350, AT3G20395, AT3G20680, AT3G20800, AT3G21130, AT3G21380, AT3G21465, AT3G21530, AT3G21690,
AT3G22104, AT3G22150, AT3G22250, AT3G22270, AT3G22410, AT3G22440, AT3G22450, AT3G22470, AT3G22550, AT3G22845, AT3G22961, AT3G22968, AT3G22970, AT3G23060, AT3G23180, AT3G23260, AT3G23300, AT3G23470, AT3G23480, AT3G23540, AT3G23600, AT3G23660, AT3G23840, AT3G23870, AT3G23930,
AT3G24068, AT3G24070, AT3G24130, AT3G24150, AT3G24180, AT3G24230, AT3G24250, AT3G24518, AT3G24570, AT3G24730, AT3G24760, AT3G24790, AT3G24840, AT3G24850, AT3G25099, AT3G25130, AT3G25150, AT3G25221, AT3G25550, AT3G25577, AT3G25580, AT3G25727, AT3G25795, AT3G25855, AT3G25870,
AT3G26000, AT3G26080, AT3G26130, AT3G26250, AT3G26360, AT3G26370, AT3G26460, AT3G26480, AT3G26550, AT3G26580, AT3G26590, AT3G26670, AT3G26750, AT3G26760, AT3G26890, AT3G26930, AT3G27090, AT3G27130, AT3G27230, AT3G27328, AT3G27390, AT3G27400, AT3G27640, AT3G27831, AT3G27870,
AT3G27884, AT3G27990, AT3G28020, AT3G28140, AT3G28170, AT3G28190, AT3G28200, AT3G28310, AT3G28420, AT3G28620, AT3G28695, AT3G28820, AT3G28990, AT3G29050, AT3G29130, AT3G29180, AT3G29230, AT3G29240, AT3G29638, AT3G29740, AT3G29797, AT3G30370, AT3G30380, AT3G30580, AT3G31051,
AT3G31401, AT3G32040, AT3G32920, AT3G32930, AT3G41768, AT3G42130, AT3G42630, AT3G42770, AT3G42830, AT3G42940, AT3G42990, AT3G43220, AT3G43250, AT3G43430, AT3G43431, AT3G43580, AT3G44170, AT3G44230, AT3G44450, AT3G44670, AT3G44700, AT3G44716, AT3G44740, AT3G44755, AT3G44783,
AT3G44805, AT3G44940, AT3G45090, AT3G45230, AT3G45410, AT3G45670, AT3G45750, AT3G45790, AT3G46140, AT3G46240, AT3G46470, AT3G46490, AT3G46614, AT3G46650, AT3G46680, AT3G46700, AT3G46720, AT3G46770, AT3G46890, AT3G46920, AT3G47050, AT3G47160, AT3G47190, AT3G47200, AT3G47380,
AT3G47580, AT3G47680, AT3G47940, AT3G47980, AT3G48060, AT3G48070, AT3G48120, AT3G48131, AT3G48140, AT3G48210, AT3G48230, AT3G48275, AT3G48410, AT3G48420, AT3G48510, AT3G48760, AT3G48900, AT3G48960, AT3G48980, AT3G49060, AT3G49140, AT3G49150, AT3G49210, AT3G49350, AT3G49645,
AT3G49740, AT3G49770, AT3G49790, AT3G49925, AT3G49930, AT3G49960, AT3G50120, AT3G50150, AT3G50160, AT3G50560, AT3G50730, AT3G50800, AT3G50850, AT3G51110, AT3G51250, AT3G51360, AT3G51390, AT3G51450, AT3G51510, AT3G51540, AT3G51720, AT3G52060, AT3G52070, AT3G52105, AT3G52110,
AT3G52220, AT3G52230, AT3G52240, AT3G52250, AT3G52320, AT3G52330, AT3G52360, AT3G52490, AT3G52680, AT3G52690, AT3G52860, AT3G52900, AT3G53050, AT3G53250, AT3G53365, AT3G53370, AT3G53380, AT3G53560, AT3G53640, AT3G53650, AT3G53910, AT3G53930, AT3G53960, AT3G54060, AT3G54100,
AT3G54625, AT3G54680, AT3G55420, AT3G55470, AT3G55485, AT3G55540, AT3G55605, AT3G55690, AT3G55930, AT3G56085, AT3G56220, AT3G56370, AT3G56460, AT3G56470, AT3G56510, AT3G56550, AT3G56590, AT3G56600, AT3G56720, AT3G56810, AT3G56820, AT3G56840, AT3G56880, AT3G56900, AT3G56920,
AT3G57120, AT3G57157, AT3G57160, AT3G57210, AT3G57220, AT3G57450, AT3G57460, AT3G57480, AT3G57640, AT3G57700, AT3G57890, AT3G57930, AT3G57940, AT3G58030, AT3G58090, AT3G58196, AT3G58410, AT3G58640, AT3G58660, AT3G58670, AT3G58676, AT3G58820, AT3G58860, AT3G59000, AT3G59052,
AT3G59080, AT3G59180, AT3G59250, AT3G59260, AT3G59310, AT3G59540, AT3G59570, AT3G59620, AT3G59800, AT3G59850, AT3G59950, AT3G60070, AT3G60200, AT3G60238, AT3G60245, AT3G60450, AT3G60490, AT3G60520, AT3G60580, AT3G60850, AT3G60910, AT3G61090, AT3G61170, AT3G61210, AT3G61260,
AT3G61540, AT3G61560, AT3G61670, AT3G61700, AT3G61829, AT3G62010, AT3G62040, AT3G62050, AT3G62097, AT3G62120, AT3G62260, AT3G62285, AT3G62310, AT3G62560, AT3G62620, AT3G62650, AT3G62860, AT3G62907, AT3G62920, AT3G63070, AT3G63095, AT3G63240, AT3G63445, AT3G63450, AT4G00040,
AT4G00085, AT4G00130, AT4G00200, AT4G00238, AT4G00305, AT4G00390, AT4G00651, AT4G00755, AT4G00955, AT4G01000, AT4G01020, AT4G01170, AT4G01210, AT4G01330, AT4G01335, AT4G01460, AT4G01535, AT4G01590, AT4G01593, AT4G01610, AT4G01650, AT4G01700, AT4G01730, AT4G01735, AT4G01740,
AT4G01760, AT4G01910, AT4G01915, AT4G01920, AT4G01925, AT4G02040, AT4G02230, AT4G02480, AT4G02482, AT4G02540, AT4G02580, AT4G02620, AT4G02630, AT4G02650, AT4G02715, AT4G02820, AT4G02860, AT4G02870, AT4G02871, AT4G02910, AT4G02920, AT4G02950, AT4G03010, AT4G03115, AT4G03120,
AT4G03170, AT4G03370, AT4G03570, AT4G03620, AT4G04221, AT4G04223, AT4G04360, AT4G04630, AT4G04670, AT4G04745, AT4G04980, AT4G05040, AT4G05095, AT4G05150, AT4G05250, AT4G05310, AT4G05490, AT4G06676, AT4G07408, AT4G07524, AT4G07670, AT4G07675, AT4G08360, AT4G08730, AT4G08740,
AT4G09090, AT4G09100, AT4G09120, AT4G09130, AT4G09430, AT4G09450, AT4G09490, AT4G09500, AT4G09520, AT4G09620, AT4G09640, AT4G09649, AT4G09690, AT4G09920, AT4G09930, AT4G09940, AT4G10000, AT4G10150, AT4G10200, AT4G10330, AT4G10370, AT4G10470, AT4G10490, AT4G10695, AT4G10780,
AT4G10790, AT4G10800, AT4G10845, AT4G10925, AT4G10930, AT4G11020, AT4G11030, AT4G11350, AT4G11355, AT4G11380, AT4G11540, AT4G11550, AT4G11630, AT4G11750, AT4G11810, AT4G11910, AT4G11950, AT4G11970, AT4G12050, AT4G12210, AT4G12270, AT4G12500, AT4G12590, AT4G12600, AT4G12650,
AT4G12710, AT4G12770, AT4G12780, AT4G12930, AT4G12940, AT4G13040, AT4G13130, AT4G13180, AT4G13210, AT4G13370, AT4G13500, AT4G13540, AT4G13590, AT4G13630, AT4G13730, AT4G13800, AT4G13840, AT4G14060, AT4G14200, AT4G14320, AT4G14330, AT4G14350, AT4G14450, AT4G14520, AT4G14530,
AT4G14720, AT4G14740, AT4G15056, AT4G15080, AT4G15430, AT4G15790, AT4G15830, AT4G15840, AT4G16060, AT4G16090, AT4G16155, AT4G16180, AT4G16360, AT4G16430, AT4G16470, AT4G16475, AT4G16550, AT4G16610, AT4G16670, AT4G16750, AT4G16765, AT4G16790, AT4G16800, AT4G16807, AT4G16960,
AT4G16970, AT4G16980, AT4G17010, AT4G17270, AT4G17310, AT4G17420, AT4G17440, AT4G17483, AT4G17520, AT4G17585, AT4G17900, AT4G17920, AT4G17930, AT4G18150, AT4G18250, AT4G18340, AT4G18425, AT4G18501, AT4G18520, AT4G18530, AT4G18900, AT4G19095, AT4G19160, AT4G19260, AT4G19330

Transcription factor gene: AT5G42520
Family: BBR-BPC
Product: basic pentacysteine 6
